# Nucleotide excision repair - Parathermosynechococcus lividus
KEGG pathway slw03420
Organism: Parathermosynechococcus lividus (Prokaryotes > Bacteria > Cyanobacteriota > Parathermosynechococcus)
Genes are placed on KEGG's reference pathway by orthology. The organism may not use every step.
Class: Genetic Information Processing > Replication and repair

Genes:
- BRW62_11760: transcription-repair coupling factor [K03723; EC 5.6.2.4]
- BRW62_06430: excinuclease ABC subunit B [K03702]
- BRW62_05750: hypothetical protein [K03657; EC 5.6.2.4]
- BRW62_08025: AAA family ATPase [K03657; EC 5.6.2.4]
- ligA (BRW62_01250): DNA ligase (NAD(+)) LigA [K01972; EC 6.5.1.2]
